A KEGG organism pathway
Organism: Virgibacillus salidurans (Prokaryotes > Bacteria > Bacilli > Virgibacillus)
Derived from the reference map by orthology, which does not show that the pathway is active here.

Reaction sequence 1
1. L-Glutamate => N-Acetyl-L-glutamate. Acetyl-CoA + L-Glutamate <=> CoA + N-Acetyl-L-glutamate (R00259, EC 2.3.1.1). Catalysed by glutamate N-acetyltransferase / amino-acid N-acetyltransferase: argJ (KFZ58_06440).
2. N-Acetyl-L-glutamate => N-Acetyl-L-glutamate 5-phosphate. ATP + N-Acetyl-L-glutamate <=> ADP + N-Acetyl-L-glutamate 5-phosphate (R02649, EC 2.7.2.8). Catalysed by acetylglutamate kinase: argB (KFZ58_06445).
3. N-Acetyl-L-glutamate 5-phosphate => N-Acetyl-L-glutamate 5-semialdehyde. N-Acetyl-L-glutamate 5-semialdehyde + Orthophosphate + NADP+ <=> N-Acetyl-L-glutamate 5-phosphate + NADPH + H+ (R03443, EC 1.2.1.38). Catalysed by N-acetyl-gamma-glutamyl-phosphate reductase: argC (KFZ58_06435).
4. N-Acetyl-L-glutamate 5-semialdehyde => N-Acetylornithine. N-Acetylornithine + 2-Oxoglutarate <=> N-Acetyl-L-glutamate 5-semialdehyde + L-Glutamate (R02283, EC 2.6.1.11). Catalysed by acetylornithine/N-succinyldiaminopimelate aminotransferase: KFZ58_06450.
5. N-Acetylornithine <=> L-Ornithine. N-Acetylornithine + L-Glutamate <=> L-Ornithine + N-Acetyl-L-glutamate (R02282, EC 2.3.1.35). Catalysed by glutamate N-acetyltransferase / amino-acid N-acetyltransferase: argJ.

Reaction sequence 2
1. Carbamoyl phosphate + L-Ornithine => L-Citrulline. Carbamoyl phosphate + L-Ornithine <=> Orthophosphate + L-Citrulline (R01398, EC 2.1.3.3). Catalysed by ornithine carbamoyltransferase: argF (KFZ58_06465).
2. L-Citrulline + L-Aspartate => N-(L-Arginino)succinate. ATP + L-Citrulline + L-Aspartate <=> AMP + Diphosphate + N-(L-Arginino)succinate (R01954, EC 6.3.4.5). Catalysed by argininosuccinate synthase: KFZ58_06470.
3. N-(L-Arginino)succinate => L-Arginine + Fumarate. N-(L-Arginino)succinate <=> Fumarate + L-Arginine (R01086, EC 4.3.2.1). Catalysed by argininosuccinate lyase: argH (KFZ58_05820), argH (KFZ58_06475).

Reaction sequence 3 (genes listed for only part of it)
1. Ammonia => L-Glutamine. ATP + L-Glutamate + Ammonia <=> ADP + Orthophosphate + L-Glutamine (R00253, EC 6.3.1.2). Catalysed by glutamine synthetase: glnA (KFZ58_09245).
2. L-Glutamine => Carbamoyl phosphate. 2 ATP + L-Glutamine + HCO3- + H2O <=> 2 ADP + Orthophosphate + L-Glutamate + Carbamoyl phosphate (R00575, EC 6.3.5.5). Catalysed by carbamoyl-phosphate synthase large subunit: carB (KFZ58_06460), carB (KFZ58_08505); carbamoyl-phosphate synthase small subunit: KFZ58_06455, KFZ58_08500.
3. Carbamoyl phosphate => L-Citrulline. Reaction R01398 (argF), as in step 1 of reaction sequence 2.
4. L-Citrulline => N-(L-Arginino)succinate. Reaction R01954 (KFZ58_06470), as in step 2 of reaction sequence 2.
5. N-(L-Arginino)succinate => L-Arginine. Reaction R01086 (argH), as in step 3 of reaction sequence 2.
6. L-Arginine => CO2 + Ammonia. Reaction R13308. No gene is listed for this step.

Further reactions
  L-Arginine => L-Ornithine + Urea. L-Arginine + H2O <=> L-Ornithine + Urea (R00551, EC 3.5.3.1). Catalysed by arginase: rocF (KFZ58_01210), KFZ58_07770.
  L-Glutamate <=> Ammonia. L-Glutamate + NAD+ + H2O <=> 2-Oxoglutarate + Ammonia + NADH + H+ (R00243, EC 1.4.1.2). Catalysed by glutamate dehydrogenase: KFZ58_09805.
  L-Glutamate <=> Ammonia. L-Glutamate + NADP+ + H2O <=> 2-Oxoglutarate + Ammonia + NADPH + H+ (R00248, EC 1.4.1.4). Catalysed by glutamate dehydrogenase (NADP+): gdhA (KFZ58_17940).
  L-Glutamine => Ammonia. L-Glutamine + H2O <=> L-Glutamate + Ammonia (R00256, EC 3.5.1.2, 6.3.5.5). Catalysed by glutaminase: KFZ58_05120; carbamoyl-phosphate synthase large subunit: carB; carbamoyl-phosphate synthase small subunit: KFZ58_06455, KFZ58_08500; phosphoribosylformylglycinamidine synthase subunit PurQ / glutaminase: purQ (KFZ58_04850).
  Urea => Ammonia + HCO3-. Urea + 2 H2O <=> HCO3- + 2 Ammonia (R13420, EC 3.5.1.5). Catalysed by urease subunit alpha: ureC (KFZ58_03260); urease subunit beta: KFZ58_03255; urease subunit gamma: KFZ58_03250.
  2-Oxoglutarate => L-Glutamate. L-Aspartate + 2-Oxoglutarate <=> Oxaloacetate + L-Glutamate (R00355, EC 2.6.1.1). Catalysed by aspartate aminotransferase: KFZ58_09585.

This pathway is Arginine biosynthesis - Virgibacillus salidurans.
KEGG pathway vik00220
Class: Metabolism > Amino acid metabolism

Modules complete in this genome
  Ornithine biosynthesis, glutamate => ornithine (M00028)
  Arginine biosynthesis, ornithine => arginine (M00844)
